Organism: Musa balbisiana
Source: MbalbisianaCyc enzyme list, placed on PMN pathways by enzyme name (computationally predicted pathway/genome database)

Reactions in order:
1. S-adenosyl-L-methionine + chloride => S-adenosyl-L-homocysteine + methyl chloride (EC 2.1.1.165)
   no enzyme is linked to this step in the database
2. S-adenosyl-L-methionine + iodide => S-adenosyl-L-homocysteine + methyl iodide (EC 2.1.1.165)
   enzyme: halide ion methyltransferase, encoded by ITC1587_BCHR10_G29258
3. S-adenosyl-L-methionine + bromide => S-adenosyl-L-homocysteine + methyl bromide (EC 2.1.1.165)
   no enzyme is linked to this step in the database
   follows step 1

Genes (1): ITC1587_BCHR10_G29258

Pathway name: methylhalides biosynthesis (plants)

Identifier: PWY-6730
Synonyms: biogenesis of methylhalides (plants)
Pathway class: Other Biosynthesis
Evidence in the reference record: computational

Summary (from the reference record of this pathway):
In recent years the destruction of the ozone layer due to the action of halogen radicals and its negative effects on earth has occupied scientific and popular imagination. Methyl halides from biogenic emissions are the main transporters of halogen radicals from the atmosphere to stratosphere. Of the halides, methyl chloride is the most abundant and is released from specific fungi and plants and by the burning of biomass. methyl bromide, which was extensively used as a soil fumigant and is known to strongly deplete stratospheric ozone, has been prohibited in recent times, but is produced by some marine organisms. methyl iodide has lesser half life that methyl chloride and methyl bromide but is known to affect the formation of marine aerosol formation and cloud condensation nuclei [PMID 10508052]. The anthropogenic, marine and terrestrial biogenic sources of halides are known [PMID 11791711, 10508052], but the mechanisms of biosynthesis are poorly understood. The enzymes involved are halide ion methyltransferase (HMT) and halide/thiol methyltransferase (HTMT). Several flowering plant families are involved in the formation of methyl halides [PMID 2371563, 7721844].
